Organism: Corallococcus sicarius. Proteins placed by automatic annotation (unreviewed entries).

Sub-pathway: S-methyl-5-thio-alpha-D-ribose 1-phosphate from S-methyl-5'-thioadenosine (phosphorylase route)
Step 1 of 1: S-methyl-5'-thioadenosine phosphorylase (EC 2.4.2.28). Genes: mtnP (D7X12_00370, A0A3A8NVL1)
  S-methyl-5'-thioadenosine + phosphate = 5-(methylsulfanyl)-alpha-D-ribose 1-phosphate + adenine [RHEA:11852]

Sub-pathway: L-methionine from S-methyl-5-thio-alpha-D-ribose 1-phosphate
Step 1 of 6: S-methyl-5-thioribose-1-phosphate isomerase (EC 5.3.1.23). Genes: mtnA (D7X12_00365, A0A3A8NV42)
  5-(methylsulfanyl)-alpha-D-ribose 1-phosphate = 5-(methylsulfanyl)-D-ribulose 1-phosphate [RHEA:19989]
Step 2 of 6: methylthioribulose 1-phosphate dehydratase (EC 4.2.1.109). Genes: mtnB (D7X12_00385, A0A3A8P122)
  5-(methylsulfanyl)-D-ribulose 1-phosphate = 5-methylsulfanyl-2,3-dioxopentyl phosphate + H2O [RHEA:15549]
Step 3 of 6: acireductone synthase (EC 3.1.3.77). Genes: mtnC (D7X12_00375, A0A3A8NXL7)
  5-methylsulfanyl-2,3-dioxopentyl phosphate + H2O = 1,2-dihydroxy-5-(methylsulfanyl)pent-1-en-3-one + phosphate [RHEA:21700]
Step 5 of 6: acireductone dioxygenase (Fe(2+)-requiring) (EC 1.13.11.54); acireductone dioxygenase (Ni(2+)-requiring) (EC 1.13.11.53). Genes: mtnD (D7X12_00380, A0A3A8NYM4)
  1,2-dihydroxy-5-(methylsulfanyl)pent-1-en-3-one + O2 = 4-methylsulfanyl-2-oxobutanoate + formate + 2 H(+) [RHEA:24504]
  1,2-dihydroxy-5-(methylsulfanyl)pent-1-en-3-one + O2 = 3-(methylsulfanyl)propanoate + CO + formate + 2 H(+) [RHEA:14161]

Pathway: L-methionine biosynthesis via salvage pathway (amino-acid biosynthesis) in Corallococcus sicarius.
